phaeogem Chrysoparadoxa australica: UDP-N-acetylmuramoyl-pentapeptide biosynthesis I (meso-diaminopimelate containing)
Organism: Chrysoparadoxa australica
7 reactions and 15 genes.

1. D-AlanineD-Alanine ligase (ADP-forming)
   2 D-alanine + ATP → H+ + D-alanyl-D-alanine + phosphate + ADP  (cytosol)
   Genes: (C_australica_Contig_11561_1_1) or (C_australica_Contig_11688_3_1)

2. UDP-N-acetylmuramoyl-L-alanyl-D-glutamyl-meso-2,6-diaminopimelate ligase
   UDP-N-acetyl-α-D-muramoyl-L-alanyl-γ-D-glutamyl-meso-2,6-diaminopimelate + D-alanyl-D-alanine + ATP → H+ + UDP-N-acetyl-α-D-muramoyl-L-alanyl-γ-D-glutamyl-meso-2,6-diaminopimeloyl-D-alanyl-D-alanine + phosphate + ADP  (cytosol)
   Genes: (C_australica_Contig_4593_1_1 and C_australica_Contig_3067_1_1) or (C_australica_Contig_1875_1_1) or (C_australica_Contig_11533_1_1)

3. Phosphoenolpyruvate:UDP-N-acetyl-D-glucosamine
   UDP-N-acetyl-α-D-glucosamine + phosphoenolpyruvate → UDP-N-acetyl-α-D-glucosamine-enolpyruvate + phosphate  (cytosol)
   Genes: (C_australica_Contig_3462_2_1) or (C_australica_Contig_287_14_1) or (C_australica_Contig_958_6_1)

4. UDP-N-acetylmuramate:NADP+ oxidoreductase
   H+ + NADPH + UDP-N-acetyl-α-D-glucosamine-enolpyruvate → NADP+ + UDP-N-acetyl-α-D-muramate  (cytosol)
   Genes: (C_australica_Contig_11561_1_1) or (C_australica_Contig_11688_3_1)

5. UDP-N-acetylmuramate:L-alanine ligase (ADP-forming)
   L-alanine + UDP-N-acetyl-α-D-muramate + ATP → H+ + UDP-N-acetyl-α-D-muramoyl-L-alanine + phosphate + ADP  (cytosol)
   Genes: (C_australica_Contig_11561_1_1) or (C_australica_Contig_12105_2_1)

6. UDP-N-acetylmuramoyl-L-alanine:D-glutamate ligase(ADP-forming)
   UDP-N-acetyl-α-D-muramoyl-L-alanine + D-glutamate + ATP → UDP-N-acetyl-α-D-muramoyl-L-alanyl-D-glutamate + phosphate + ADP + H+  (cytosol)
   Genes: (C_australica_Contig_2142_3_1) or (C_australica_Contig_1875_3_1) or (C_australica_Contig_3368_1_1)

7. UDP-N-acetylmuramoyl-L-alanyl-D-glutamate:meso-2,6-
   UDP-N-acetyl-α-D-muramoyl-L-alanyl-D-glutamate + meso-diaminopimelate + ATP → H+ + UDP-N-acetyl-α-D-muramoyl-L-alanyl-γ-D-glutamyl-meso-2,6-diaminopimelate + phosphate + ADP  (cytosol)
   Genes: (C_australica_Contig_2426_2_1) or (C_australica_Contig_4115_1_1) or (C_australica_Contig_4593_1_1) or (C_australica_Contig_3067_1_1)